3-deoxy-D-manno-octulosonate biosynthesis in Pseudidiomarina aestuarii

Class: Carbohydrate biosynthesis. Proteins placed by automatic annotation (unreviewed entries).

Sub-pathway: 3-deoxy-D-manno-octulosonate from D-ribulose 5-phosphate
Step 2 of 3: 3-deoxy-8-phosphooctulonate synthase (EC 2.5.1.55). Genes: kdsA (CWE22_04075, A0A7Z6ZVT7)
  D-arabinose 5-phosphate + phosphoenolpyruvate + H2O = 3-deoxy-alpha-D-manno-2-octulosonate-8-phosphate + phosphate [RHEA:14053]
